A KEGG organism pathway
Organism: Equus przewalskii (Przewalski's horse) (Eukaryotes > Animals > Mammals > Perissodactyla)
Derived from the reference map by orthology, which does not show that the pathway is active here.

Reactions
- 1-Phosphatidyl-D-myo-inositol => (GlcNAc)1 (Ino-P)1. UDP-N-acetyl-D-glucosamine + 1-Phosphatidyl-D-myo-inositol <=> UDP + G00143 (R05916, EC 2.4.1.198). Catalysed by phosphatidylinositol N-acetylglucosaminyltransferase subunit A: PIGA (103564508); phosphatidylinositol N-acetylglucosaminyltransferase subunit C: PIGC (103554254).

This pathway is Glycosylphosphatidylinositol (GPI)-anchor biosynthesis - Equus przewalskii (Przewalski's horse).
KEGG pathway epz00563
Class: Metabolism > Glycan biosynthesis and metabolism

Modules complete in this genome
- GPI-anchor biosynthesis, core oligosaccharide (M00065)
- GPI-anchor remodeling (M00983)
